UMP biosynthesis via salvage pathway in Buttiauxella izardii

Class: Pyrimidine metabolism. Proteins placed by automatic annotation (unreviewed entries).

Sub-pathway: UMP from uridine
Step 1 of 1: uridine/cytidine kinase (EC 2.7.1.48). Genes: udk (D6029_02935, A0A3A5JW97)
  cytidine + ATP = CMP + ADP + H(+) [RHEA:24674]
  uridine + ATP = UMP + ADP + H(+) [RHEA:16825]

Sub-pathway: uracil from uridine (phosphorylase route)
Step 1 of 1: uridine phosphorylase (EC 2.4.2.3); pyrimidine-nucleoside phosphorylase (EC 2.4.2.2). Genes: D6029_12140 (A0A3A5JRV0)
  uridine + phosphate = alpha-D-ribose 1-phosphate + uracil [RHEA:24388]

Sub-pathway: UMP from uracil
Step 1 of 1: uracil phosphoribosyltransferase (EC 2.4.2.9). Genes: upp (D6029_13460, A0A3A5JWK8)
  UMP + diphosphate = 5-phospho-alpha-D-ribose 1-diphosphate + uracil [RHEA:13017]
